Pathway: RNA degradation - Thermoactinomyces vulgaris
KEGG pathway tvu03018
Organism: Thermoactinomyces vulgaris (Prokaryotes > Bacteria > Bacilli > Thermoactinomyces)
Derived from the reference map by orthology, which does not show that the pathway is active here.
Class: Genetic Information Processing > Folding, sorting and degradation

Genes:
  AB849_006030: phosphopyruvate hydratase [K01689; EC 4.2.1.11]
  pnp (AB849_010380): polyribonucleotide nucleotidyltransferase [K00962; EC 2.7.7.8]
  rnr (AB849_006055): ribonuclease R [K12573; EC 3.1.13.1]
  AB849_010565: DEAD/DEAH box helicase [K05592; EC 5.6.2.7]
  recQ (AB849_001920): DNA helicase RecQ [K03654; EC 5.6.2.4]
  AB849_005270: transcription termination factor Rho [K03628]
  rny (AB849_010605): ribonuclease Y [K18682; EC 3.1.-.-]
  AB849_010435: ribonuclease J [K12574; EC 3.1.-.-]
  pfkA (AB849_001220): 6-phosphofructokinase [K00850; EC 2.7.1.11]
  AB849_004200: hypothetical protein [K04043]
  dnaK (AB849_008750): molecular chaperone DnaK [K04043]
  groL (AB849_003265): chaperonin GroEL [K04077; EC 5.6.1.7]
  AB849_005880: RNA chaperone Hfq [K03666]
  AB849_010695: RNA chaperone Hfq [K03666]
